Sphingolipid metabolism

Organism: Cannabis sativa subsp. indica
Source: Plant Reactome R-CSK-1119325; GO: sphingolipid metabolic process (GO:0006665)

Inferred computationally, by protein orthology, from the curated rice pathway; names of forms and residue numbers follow that pathway's proteins.

Part of: Fatty acid and lipid metabolism

Steps, following the curated links (steps without a link are placed after those that make their inputs):

Reaction 1: Formation of dihydroceramide
Equation: SPA [endoplasmic reticulum membrane] + LCFA-CoA [cytosol] => DHCE [endoplasmic reticulum membrane] + CoA-SH [cytosol]
Enzyme or catalyst: Homologues of SAT [endoplasmic reticulum membrane], sphingosine N-acyltransferase activity (EC 2.3.1.24)
Where:
  SPA = sphinganine
  LCFA-CoA = long-chain fatty acyl-CoA
  DHCE = dihydroceramide
  CoA-SH = coenzyme A(4-)
  Homologues of SAT = any of PK06194.1, PK04298.1
Followed by: step 3, step 2

Reaction 2: Formation of phytoceramide
Equation: O2 [cytosol] + DHCE [endoplasmic reticulum membrane] + NADPH [cytosol] => phytoceramide [endoplasmic reticulum membrane] + H2O + NADP+ [cytosol]
Enzyme or catalyst: Homologues of FAH [endoplasmic reticulum membrane], fatty acid 2-hydroxylase activity
Where:
  Homologues of FAH = any of PK09188.1, PK15809.1, PK28965.1

Reaction 3: Formation of CERA
Equation: DHCE [endoplasmic reticulum membrane] + O2 [cytosol] + NADPH [cytosol] => CERA [endoplasmic reticulum membrane] + H2O + NADP+ [cytosol]
Enzyme or catalyst: PK05541.1 [endoplasmic reticulum membrane], sphingolipid delta-4 desaturase activity (EC 1.14.19.17)
Where:
  CERA = N-acylsphingoid

Reaction 4: Formation of 3-ketosphinganine
Equation: L-Ser [cytosol] + PALM-CoA [cytosol] => 3-ketosphinganine [endoplasmic reticulum membrane] + CO2 [cytosol] + CoA-SH [cytosol]
Enzyme or catalyst: SPT [endoplasmic reticulum membrane], serine C-palmitoyltransferase activity (EC 2.3.1.50)
Where:
  L-Ser = L-serine zwitterion
  PALM-CoA = palmitoyl-CoA(4-)
  3-ketosphinganine = 3-dehydrosphinganine
  SPT = any of PK07473.1, PK08761.1

Genes (8): PK04298.1, PK05541.1, PK06194.1, PK07473.1, PK08761.1, PK09188.1, PK15809.1, PK28965.1